L-valine biosynthesis in Halomonas aestuarii

Class: Amino-acid biosynthesis. Proteins placed by automatic annotation (unreviewed entries).

Sub-pathway: L-valine from pyruvate
Step 1 of 4: acetolactate synthase (EC 2.2.1.6). Genes: BOX17_09455 (A0A1J0VGK9), BOX17_09460 (A0A1J0VGL2)
  2 pyruvate + H(+) = (2S)-2-acetolactate + CO2 [RHEA:25249]
Step 2 of 4: ketol-acid reductoisomerase (NADP(+)) (EC 1.1.1.86); ketol-acid reductoisomerase [NAD(P)(+)] (EC 1.1.1.383). Genes: ilvC (BOX17_09470, A0A1J0VGM8)
  (2R)-2,3-dihydroxy-3-methylbutanoate + NADP(+) = (2S)-2-acetolactate + NADPH + H(+) [RHEA:22068]
  (2R,3R)-2,3-dihydroxy-3-methylpentanoate + NADP(+) = (S)-2-ethyl-2-hydroxy-3-oxobutanoate + NADPH + H(+) [RHEA:13493]
Step 3 of 4: dihydroxy-acid dehydratase (EC 4.2.1.9). Genes: ilvD (BOX17_03520, A0A1J0VKA8)
  (2R)-2,3-dihydroxy-3-methylbutanoate = 3-methyl-2-oxobutanoate + H2O [RHEA:24809]
  (2R,3R)-2,3-dihydroxy-3-methylpentanoate = (S)-3-methyl-2-oxopentanoate + H2O [RHEA:27694]
Step 3 of 4: dihydroxy-acid dehydratase (EC 4.2.1.9). Genes: ilvD (BOX17_04820, A0A1J0VE68)
  (2R,3R)-2,3-dihydroxy-3-methylpentanoate = (S)-3-methyl-2-oxopentanoate + H2O [RHEA:27694]
  (2R)-2,3-dihydroxy-3-methylbutanoate = 3-methyl-2-oxobutanoate + H2O [RHEA:24809]
Step 4 of 4: branched-chain-amino-acid transaminase (EC 2.6.1.42). Genes: ilvE (BOX17_00585, A0A1J0VC26)
  L-leucine + 2-oxoglutarate = 4-methyl-2-oxopentanoate + L-glutamate [RHEA:18321]
  L-valine + 2-oxoglutarate = 3-methyl-2-oxobutanoate + L-glutamate [RHEA:24813]
  L-isoleucine + 2-oxoglutarate = (S)-3-methyl-2-oxopentanoate + L-glutamate [RHEA:24801]
Step 4 of 4: branched-chain-amino-acid transaminase (EC 2.6.1.42). Genes: BOX17_05560 (A0A1J0VEL8)
  L-valine + 2-oxoglutarate = 3-methyl-2-oxobutanoate + L-glutamate [RHEA:24813]
  L-isoleucine + 2-oxoglutarate = (S)-3-methyl-2-oxopentanoate + L-glutamate [RHEA:24801]
  L-leucine + 2-oxoglutarate = 4-methyl-2-oxopentanoate + L-glutamate [RHEA:18321]
